EMBL GEMs Salisaeta longa DSM 21114: Purine and Pyrimidine Biosynthesis
Organism: Salisaeta longa DSM 21114
24 reactions and 23 genes.
The model file names no subsystems; reactions are grouped by the subsystem or pathway that their identifiers have in BiGG, VMH, KEGG or MetaCyc, so a group may be only a fragment of its pathway.

- L-Aspartate + GTP + IMP => N6-(1,2-Dicarboxyethyl)-AMP + GDP + 2 H+ + Phosphate in the cytosol. Adenylosuccinate synthase (EC 6.3.4.4), encoded by WP_022835604.1.
- N6-(1,2-Dicarboxyethyl)-AMP <=> AMP + Fumarate in the cytosol. Adenylsuccinate lyase (EC 4.3.2.2), encoded by WP_022835985.1.
- (S)-2-[5-Amino-1-(5-phospho-D-ribosyl)imidazole-4-carboxamido]succinate <=> 5-Amino-1-(5-Phospho-D-ribosyl)imidazole-4-carboxamide + Fumarate in the cytosol. Adenylosuccinate lyase (EC 4.3.2.2), encoded by WP_022835985.1.
- 10-Formyltetrahydrofolate + 5-Amino-1-(5-Phospho-D-ribosyl)imidazole-4-carboxamide <=> 5-Formamido-1-(5-phospho-D-ribosyl)imidazole-4-carboxamide + 5,6,7,8-Tetrahydrofolate in the cytosol. Phosphoribosylaminoimidazolecarboxamide formyltransferase (EC 2.1.2.3), encoded by WP_022834819.1.
- H2O + IMP <=> 5-Formamido-1-(5-phospho-D-ribosyl)imidazole-4-carboxamide in the cytosol. IMP cyclohydrolase (EC 3.5.4.10), encoded by WP_022834819.1.
- 10-Formyltetrahydrofolate + N1-(5-Phospho-D-ribosyl)glycinamide <=> N2-Formyl-N1-(5-phospho-D-ribosyl)glycinamide + H+ + 5,6,7,8-Tetrahydrofolate in the cytosol. Phosphoribosylglycinamide formyltransferase (EC 2.1.2.2), encoded by WP_028566824.1.
- ATP + N2-Formyl-N1-(5-phospho-D-ribosyl)glycinamide + L-Glutamine + H2O => ADP + 2-(Formamido)-N1-(5-phospho-D-ribosyl)acetamidine + L-Glutamate + H+ + Phosphate in the cytosol. Phosphoribosylformylglycinamidine synthase (EC 6.3.5.3), encoded by WP_022836310.1 or WP_022836470.1.
- ATP + 2-(Formamido)-N1-(5-phospho-D-ribosyl)acetamidine => ADP + 5-amino-1-(5-phospho-D-ribosyl)imidazole + 2 H+ + Phosphate in the cytosol. Phosphoribosylaminoimidazole synthase (EC 6.3.3.1), encoded by WP_022836772.1.
- 5-amino-1-(5-phospho-D-ribosyl)imidazole + ATP + Bicarbonate => 5-phosphoribosyl-5-carboxyaminoimidazole + ADP + H+ + Phosphate in the cytosol. Phosphoribosylaminoimidazole carboxylase (EC 6.3.4.18), no gene assigned.
- 5-amino-1-(5-phospho-D-ribosyl)imidazole-4-carboxylate <=> 5-phosphoribosyl-5-carboxyaminoimidazole in the cytosol. Phosphoribosylaminoimidazole carboxylase (mutase rxn) (EC 5.4.99.18), encoded by WP_022835169.1.
- L-Aspartate + Carbamoyl phosphate => N-Carbamoyl-L-aspartate + H+ + Phosphate in the cytosol. Aspartate carbamoyltransferase (EC 2.1.3.2), encoded by WP_022835287.1.
- (S)-Dihydroorotate + H2O <=> N-Carbamoyl-L-aspartate + H+ in the cytosol. Dihydroorotase (EC 3.5.2.3), encoded by WP_022834600.1 or WP_022834650.1.
- ATP + L-Glutamine + H2O + UTP => ADP + CTP + L-Glutamate + 2 H+ + Phosphate in the cytosol. CTP synthase (glutamine) (EC 6.3.4.2), encoded by WP_022836793.1.
- (S)-Dihydroorotate + Ubiquinone-8 => Orotate + Ubiquinol-8 in the cytosol. Dihydoorotic acid dehydrogenase (quinone8), encoded by WP_022835273.1.
- Orotidine 5'-phosphate + Diphosphate <=> Orotate + 5-Phospho-alpha-D-ribose 1-diphosphate in the cytosol. Orotate phosphoribosyltransferase (EC 2.4.2.10), encoded by WP_022835450.1 or WP_028566741.1.
- L-Glutamine + H2O + 5-Phospho-alpha-D-ribose 1-diphosphate => L-Glutamate + Diphosphate + 5-Phospho-beta-D-ribosylamine in the cytosol. Glutamine phosphoribosyldiphosphate amidotransferase (EC 2.4.2.14), encoded by WP_022836445.1.
- ATP + Glycine + 5-Phospho-beta-D-ribosylamine <=> ADP + N1-(5-Phospho-D-ribosyl)glycinamide + H+ + Phosphate in the cytosol. Phosphoribosylglycinamide synthase (EC 6.3.4.13), encoded by WP_022835403.1.
- (S)-Dihydroorotate + Menaquinone 8 => Menaquinol 8 + Orotate in the cytosol. Dihydroorotic acid (menaquinone-8), encoded by WP_022835273.1.
- (S)-Dihydroorotate + O2 => Hydrogen peroxide + Orotate in the cytosol. Dihydoorotic acid dehydrogenase  irreversible (EC 1.3.99.11), encoded by WP_022835273.1.
- H2O + IMP + Nicotinamide adenine dinucleotide => H+ + Nicotinamide adenine dinucleotide - reduced + Xanthosine 5'-phosphate in the cytosol. IMP dehydrogenase (EC 1.1.1.205), encoded by WP_022834978.1 or WP_028566971.1.
- ATP + Ammonium + Xanthosine 5'-phosphate => AMP + GMP + 2 H+ + Diphosphate in the cytosol. GMP synthase (EC 6.3.5.2), encoded by WP_022835929.1.
- ATP + L-Glutamine + H2O + Xanthosine 5'-phosphate => AMP + L-Glutamate + GMP + 2 H+ + Diphosphate in the cytosol. GMP synthase (EC 6.3.5.2), encoded by WP_022834443.1 or WP_022835929.1.
- H+ + Orotidine 5'-phosphate => CO2 + UMP in the cytosol. Orotidine-5'-phosphate decarboxylase (EC 4.1.1.23), encoded by WP_022834817.1.
- 5-amino-1-(5-phospho-D-ribosyl)imidazole-4-carboxylate + L-Aspartate + ATP => (S)-2-[5-Amino-1-(5-phospho-D-ribosyl)imidazole-4-carboxamido]succinate + ADP + H+ + Phosphate in the cytosol. Phosphoribosylaminoimidazolesuccinocarboxamide synthase (EC 6.3.2.6), encoded by WP_022834953.1.